One subsystem of KBase model GCF_001412575.1, a genome-scale metabolic model of Limnohabitans sp. 103DPR2: 45 reactions and 37 genes.
The model file names no subsystems; reactions are grouped by the subsystem or pathway that their identifiers have in BiGG, VMH, KEGG or MetaCyc, so a group may be only a fragment of its pathway.

1. Transport of dicarboxylates, extracellular, EC 2.A.56.-.-
   H+ [extracellular space] + Fumarate [extracellular space] <-> H+ [cytosol] + Fumarate [cytosol]
   Genes: L103DPR2_RS10790 and L103DPR2_RS09870 and L103DPR2_RS04700 and L103DPR2_RS07490 and L103DPR2_RS03165

2. Transport of succinate, extracellular, EC 2.A.56.-.-
   Succinate [extracellular space] + H+ [extracellular space] <-> Succinate [cytosol] + H+ [cytosol]
   Genes: L103DPR2_RS10790 and L103DPR2_RS09870 and L103DPR2_RS04700 and L103DPR2_RS07490 and L103DPR2_RS03165

3. Lead (Pb+2) ABC transporter
   H2O [cytosol] + ATP [cytosol] + Pb [cytosol] -> ADP [cytosol] + Phosphate [cytosol] + H+ [cytosol] + Pb [extracellular space]
   Genes: L103DPR2_RS05155 and L103DPR2_RS11585

4. oligopeptide-transporting ATPase, EC 3.6.3.23, 3.A.1.5.-
   H2O [cytosol] + ATP [cytosol] + L-alanylglycine [extracellular space] -> ADP [cytosol] + Phosphate [cytosol] + H+ [cytosol] + L-alanylglycine [cytosol]
   Genes: (L103DPR2_RS08745 and L103DPR2_RS08415 and L103DPR2_RS03355) or L103DPR2_RS08680 or (L103DPR2_RS08685 and L103DPR2_RS08410 and L103DPR2_RS13395 and L103DPR2_RS03405) or (L103DPR2_RS03360 and L103DPR2_RS08730 and L103DPR2_RS03415 and L103DPR2_RS08670)

5. Dipeptide transport via ABC system (ala-thr), EC 3.A.1.5.-
   H2O [cytosol] + ATP [cytosol] + ala-L-Thr-L [extracellular space] -> ADP [cytosol] + Phosphate [cytosol] + H+ [cytosol] + ala-L-Thr-L [cytosol]
   Genes: (L103DPR2_RS08415 and L103DPR2_RS08745 and L103DPR2_RS03355) or L103DPR2_RS08680 or (L103DPR2_RS08685 and L103DPR2_RS08410 and L103DPR2_RS13395 and L103DPR2_RS03405) or (L103DPR2_RS03360 and L103DPR2_RS08730 and L103DPR2_RS03415 and L103DPR2_RS08670)

6. phosphate ABC transporter permease protein
   PPi [cytosol] + H+ [cytosol] -> PPi [extracellular space] + H+ [extracellular space]
   Genes: L103DPR2_RS11835

7. Dipeptide transport via ABC system (ala-glu), EC 3.A.1.5.-
   H2O [cytosol] + ATP [cytosol] + ala-L-glu-L [extracellular space] -> ADP [cytosol] + Phosphate [cytosol] + H+ [cytosol] + ala-L-glu-L [cytosol]
   Genes: (L103DPR2_RS08745 and L103DPR2_RS08415 and L103DPR2_RS03355) or L103DPR2_RS08680 or (L103DPR2_RS08685 and L103DPR2_RS08410 and L103DPR2_RS13395 and L103DPR2_RS03405) or (L103DPR2_RS03360 and L103DPR2_RS08730 and L103DPR2_RS03415 and L103DPR2_RS08670)

8. salicin transport via PEP:Pyr PTS
   Phosphoenolpyruvate [cytosol] + Salicin [extracellular space] <-> Pyruvate [cytosol] + Salicin-6P [cytosol]
   Genes: L103DPR2_RS01900

9. oligopeptide-transporting ATPase, EC 3.6.3.23, 3.A.1.5.-
   H2O [cytosol] + ATP [cytosol] + Cys-Gly [extracellular space] -> ADP [cytosol] + Phosphate [cytosol] + H+ [cytosol] + Cys-Gly [cytosol]
   Genes: (L103DPR2_RS08415 and L103DPR2_RS08745 and L103DPR2_RS03355) or L103DPR2_RS08680 or (L103DPR2_RS13395 and L103DPR2_RS08685 and L103DPR2_RS08410 and L103DPR2_RS03405) or (L103DPR2_RS03360 and L103DPR2_RS08730 and L103DPR2_RS03415 and L103DPR2_RS08670)

10. Ammonia transport via diffusion
   NH3 [extracellular space] <-> NH3 [cytosol]
   Genes: L103DPR2_RS01670 and L103DPR2_RS01195

11. oligopeptide-transporting ATPase, EC 3.6.3.23, 3.A.1.5.-
   H2O [cytosol] + ATP [cytosol] + Gly-Met [extracellular space] -> ADP [cytosol] + Phosphate [cytosol] + H+ [cytosol] + Gly-Met [cytosol]
   Genes: (L103DPR2_RS08415 and L103DPR2_RS08745 and L103DPR2_RS03355) or L103DPR2_RS08680 or (L103DPR2_RS13395 and L103DPR2_RS08685 and L103DPR2_RS08410 and L103DPR2_RS03405) or (L103DPR2_RS03360 and L103DPR2_RS08730 and L103DPR2_RS03415 and L103DPR2_RS08670)

12. cytochrome oxidase bo3 (ubiquinol-8: 2.5 protons)
   0.5 O2 [cytosol] + 2.5 H+ [cytosol] + Ubiquinol-8 [cytosol] -> H2O [cytosol] + 2.5 H+ [extracellular space] + Ubiquinone-8 [cytosol]
   Genes: L103DPR2_RS11935 or (L103DPR2_RS03755 and L103DPR2_RS05820 and L103DPR2_RS03750)

13. oligopeptide-transporting ATPase, EC 3.6.3.23, 3.A.1.5.-
   H2O [cytosol] + ATP [cytosol] + ala-L-asp-L [extracellular space] -> ADP [cytosol] + Phosphate [cytosol] + H+ [cytosol] + ala-L-asp-L [cytosol]
   Genes: (L103DPR2_RS08415 and L103DPR2_RS08745 and L103DPR2_RS03355) or L103DPR2_RS08680 or (L103DPR2_RS13395 and L103DPR2_RS08685 and L103DPR2_RS08410 and L103DPR2_RS03405) or (L103DPR2_RS03360 and L103DPR2_RS08730 and L103DPR2_RS03415 and L103DPR2_RS08670)

14. Gly-Phe ABC transporters, EC 3.A.1.5.-
   H2O [cytosol] + ATP [cytosol] + Gly-Phe [extracellular space] -> ADP [cytosol] + Phosphate [cytosol] + H+ [cytosol] + Gly-Phe [cytosol]
   Genes: (L103DPR2_RS08415 and L103DPR2_RS08745 and L103DPR2_RS03355) or L103DPR2_RS08680 or (L103DPR2_RS08685 and L103DPR2_RS08410 and L103DPR2_RS13395 and L103DPR2_RS03405) or (L103DPR2_RS03360 and L103DPR2_RS08730 and L103DPR2_RS03415 and L103DPR2_RS08670)

15. Gly-Cys ABC transporters, EC 3.A.1.5.-
   H2O [cytosol] + ATP [cytosol] + Gly-Cys [extracellular space] -> ADP [cytosol] + Phosphate [cytosol] + H+ [cytosol] + Gly-Cys [cytosol]
   Genes: (L103DPR2_RS08745 and L103DPR2_RS08415 and L103DPR2_RS03355) or L103DPR2_RS08680 or (L103DPR2_RS08685 and L103DPR2_RS08410 and L103DPR2_RS13395 and L103DPR2_RS03405) or (L103DPR2_RS03360 and L103DPR2_RS08730 and L103DPR2_RS03415 and L103DPR2_RS08670)

16. Xanthine ion-coupled transport, EC 2.A.40.-.-
   H+ [extracellular space] + XAN [extracellular space] <-> H+ [cytosol] + XAN [cytosol]
   Genes: L103DPR2_RS09695

17. oligopeptide-transporting ATPase, EC 3.6.3.23, 3.A.1.5.-
   H2O [cytosol] + ATP [cytosol] + Gly-Gln [extracellular space] -> ADP [cytosol] + Phosphate [cytosol] + H+ [cytosol] + Gly-Gln [cytosol]
   Genes: (L103DPR2_RS08415 and L103DPR2_RS08745 and L103DPR2_RS03355) or L103DPR2_RS08680 or (L103DPR2_RS13395 and L103DPR2_RS08685 and L103DPR2_RS08410 and L103DPR2_RS03405) or (L103DPR2_RS03360 and L103DPR2_RS08730 and L103DPR2_RS03415 and L103DPR2_RS08670)

18. iron (III) dicitrate transport via ABC system
   H2O [cytosol] + ATP [cytosol] + 2 Citrate [extracellular space] + fe3 [extracellular space] -> ADP [cytosol] + Phosphate [cytosol] + H+ [cytosol] + 2 Citrate [cytosol] + fe3 [cytosol]
   Genes: L103DPR2_RS10410

19. ATP phosphohydrolase (vitamin B12-importing), EC 3.6.3.33
   H2O [cytosol] + ATP [cytosol] + Vitamin B12r [extracellular space] -> ADP [cytosol] + Phosphate [cytosol] + H+ [cytosol] + Vitamin B12r [cytosol]
   Genes: L103DPR2_RS10415

20. Inorganic phosphate transporter, EC 2.A.20.-.-
   Phosphate [cytosol] + H+ [cytosol] -> Phosphate [extracellular space] + H+ [extracellular space]
   Genes: L103DPR2_RS11835

21. Gly-Try ABC transporters, EC 3.A.1.5.-
   H2O [cytosol] + ATP [cytosol] + Gly-Tyr [extracellular space] -> ADP [cytosol] + Phosphate [cytosol] + H+ [cytosol] + Gly-Tyr [cytosol]
   Genes: (L103DPR2_RS08745 and L103DPR2_RS08415 and L103DPR2_RS03355) or L103DPR2_RS08680 or (L103DPR2_RS08685 and L103DPR2_RS08410 and L103DPR2_RS13395 and L103DPR2_RS03405) or (L103DPR2_RS03360 and L103DPR2_RS08730 and L103DPR2_RS03415 and L103DPR2_RS08670)

22. cobalt transport in/out via permease (no H+)
   Co2+ [cytosol] <-> Co2+ [extracellular space]
   Genes: L103DPR2_RS01745 and L103DPR2_RS00670

23. oligopeptide-transporting ATPase, EC 3.6.3.23, 3.A.1.5.-
   H2O [cytosol] + ATP [cytosol] + Ala-Leu [extracellular space] -> ADP [cytosol] + Phosphate [cytosol] + H+ [cytosol] + Ala-Leu [cytosol]
   Genes: (L103DPR2_RS08745 and L103DPR2_RS08415 and L103DPR2_RS03355) or L103DPR2_RS08680 or (L103DPR2_RS13395 and L103DPR2_RS08685 and L103DPR2_RS08410 and L103DPR2_RS03405) or (L103DPR2_RS03360 and L103DPR2_RS08730 and L103DPR2_RS03415 and L103DPR2_RS08670)

24. nitrate-transporting ATPase, EC 3.6.3.26, 7.3.2.e
   H2O [cytosol] + ATP [cytosol] + Nitrate [extracellular space] -> ADP [cytosol] + Phosphate [cytosol] + H+ [cytosol] + Nitrate [cytosol]
   Genes: L103DPR2_RS05730

25. oligopeptide-transporting ATPase, EC 3.6.3.23
   H2O [cytosol] + ATP [cytosol] + gly-asp-L [extracellular space] -> ADP [cytosol] + Phosphate [cytosol] + H+ [cytosol] + gly-asp-L [cytosol]
   Genes: (L103DPR2_RS08745 and L103DPR2_RS08415 and L103DPR2_RS03355) or L103DPR2_RS08680 or (L103DPR2_RS13395 and L103DPR2_RS08685 and L103DPR2_RS08410 and L103DPR2_RS03405) or (L103DPR2_RS03360 and L103DPR2_RS08730 and L103DPR2_RS03415 and L103DPR2_RS08670)

26. Fe(III)dicitrate-ABC transport, EC 3.6.3.34, 7.2.2.r
   H2O [cytosol] + ATP [cytosol] + Fe(III)dicitrate [extracellular space] -> ADP [cytosol] + Phosphate [cytosol] + H+ [cytosol] + Fe(III)dicitrate [cytosol]
   Genes: L103DPR2_RS10410

27. Dipeptide transport via ABC system (gly-pro-L), EC 3.A.1.5.-
   H2O [cytosol] + ATP [cytosol] + gly-pro-L [extracellular space] -> ADP [cytosol] + Phosphate [cytosol] + H+ [cytosol] + gly-pro-L [cytosol]
   Genes: (L103DPR2_RS08415 and L103DPR2_RS08745 and L103DPR2_RS03355) or L103DPR2_RS08680 or (L103DPR2_RS13395 and L103DPR2_RS08685 and L103DPR2_RS08410 and L103DPR2_RS03405) or (L103DPR2_RS03360 and L103DPR2_RS08730 and L103DPR2_RS03415 and L103DPR2_RS08670)

28. sulfate transport in via proton symport, EC 2.A.53.-.-
   Sulfate [extracellular space] + H+ [extracellular space] <-> Sulfate [cytosol] + H+ [cytosol]
   Genes: L103DPR2_RS04115

29. cytochrome-c oxidase (H+/e- = 2), EC 1.9.3.1
   0.5 O2 [cytosol] + 6 H+ [cytosol] + 2 Cytochrome c2+ [cytosol] <-> H2O [cytosol] + 4 H+ [extracellular space] + 2 Cytochrome c3+ [cytosol]
   Genes: L103DPR2_RS05195 and L103DPR2_RS05180

30. Gly-Leu ABC transporters, EC 3.A.1.5.-
   H2O [cytosol] + ATP [cytosol] + Gly-Leu [extracellular space] -> ADP [cytosol] + Phosphate [cytosol] + H+ [cytosol] + Gly-Leu [cytosol]
   Genes: (L103DPR2_RS08745 and L103DPR2_RS08415 and L103DPR2_RS03355) or L103DPR2_RS08680 or (L103DPR2_RS08685 and L103DPR2_RS08410 and L103DPR2_RS13395 and L103DPR2_RS03405) or (L103DPR2_RS03360 and L103DPR2_RS08730 and L103DPR2_RS03415 and L103DPR2_RS08670)

31. O2 transport via diffusion
   O2 [extracellular space] <-> O2 [cytosol]

32. Vitamin ABC transport
   H2O [cytosol] + ATP [cytosol] + Vitamin B12 [extracellular space] -> ADP [cytosol] + Phosphate [cytosol] + H+ [cytosol] + Vitamin B12 [cytosol]
   Genes: L103DPR2_RS10415

33. Dipeptide transport via ABC system (gly-glu)
   H2O [cytosol] + ATP [cytosol] + gly-glu-L [extracellular space] -> ADP [cytosol] + Phosphate [cytosol] + H+ [cytosol] + gly-glu-L [cytosol]
   Genes: (L103DPR2_RS08415 and L103DPR2_RS08745 and L103DPR2_RS03355) or L103DPR2_RS08680 or (L103DPR2_RS08685 and L103DPR2_RS08410 and L103DPR2_RS13395 and L103DPR2_RS03405) or (L103DPR2_RS03360 and L103DPR2_RS08730 and L103DPR2_RS03415 and L103DPR2_RS08670)

34. oligopeptide-transporting ATPase, EC 3.6.3.23, 3.A.1.5.-
   H2O [cytosol] + ATP [cytosol] + Ala-Gln [extracellular space] -> ADP [cytosol] + Phosphate [cytosol] + H+ [cytosol] + Ala-Gln [cytosol]
   Genes: (L103DPR2_RS08415 and L103DPR2_RS08745 and L103DPR2_RS03355) or L103DPR2_RS08680 or (L103DPR2_RS13395 and L103DPR2_RS08685 and L103DPR2_RS08410 and L103DPR2_RS03405) or (L103DPR2_RS03360 and L103DPR2_RS08730 and L103DPR2_RS03415 and L103DPR2_RS08670)

35. Dipeptide transport via ABC system (met-ala), EC 3.A.1.5.-
   H2O [cytosol] + ATP [cytosol] + met-L-ala-L [extracellular space] -> ADP [cytosol] + Phosphate [cytosol] + H+ [cytosol] + met-L-ala-L [cytosol]
   Genes: (L103DPR2_RS08745 and L103DPR2_RS08415 and L103DPR2_RS03355) or L103DPR2_RS08680 or (L103DPR2_RS08685 and L103DPR2_RS08410 and L103DPR2_RS13395 and L103DPR2_RS03405) or (L103DPR2_RS03360 and L103DPR2_RS08730 and L103DPR2_RS03415 and L103DPR2_RS08670)

36. Dipeptide transport via ABC system (gly-asn), EC 3.A.1.5.-
   H2O [cytosol] + ATP [cytosol] + gly-asn-L [extracellular space] -> ADP [cytosol] + Phosphate [cytosol] + H+ [cytosol] + gly-asn-L [cytosol]
   Genes: (L103DPR2_RS08745 and L103DPR2_RS08415 and L103DPR2_RS03355) or L103DPR2_RS08680 or (L103DPR2_RS08685 and L103DPR2_RS08410 and L103DPR2_RS13395 and L103DPR2_RS03405) or (L103DPR2_RS03360 and L103DPR2_RS08730 and L103DPR2_RS03415 and L103DPR2_RS08670)

37. oligopeptide-transporting ATPase, EC 3.6.3.23, 3.A.1.5.-
   H2O [cytosol] + ATP [cytosol] + Ala-His [extracellular space] -> ADP [cytosol] + Phosphate [cytosol] + H+ [cytosol] + Ala-His [cytosol]
   Genes: (L103DPR2_RS08745 and L103DPR2_RS08415 and L103DPR2_RS03355) or L103DPR2_RS08680 or (L103DPR2_RS08685 and L103DPR2_RS08410 and L103DPR2_RS13395 and L103DPR2_RS03405) or (L103DPR2_RS03360 and L103DPR2_RS08730 and L103DPR2_RS03415 and L103DPR2_RS08670)

38. CO2 transporter via diffusion
   CO2 [extracellular space] <-> CO2 [cytosol]

39. chlorideion transport out via diffusion
   Cl- [extracellular space] -> Cl- [cytosol]

40. ZN2t4
   Zn2+ [extracellular space] + H+ [cytosol] + K+ [cytosol] -> Zn2+ [cytosol] + H+ [extracellular space] + K+ [extracellular space]

41. transport of 4-hydroxybenzyl alcohol [extraorganism-cytosol](passive)
   4-Hydroxy-benzylalcohol [cytosol] -> 4-Hydroxy-benzylalcohol [extracellular space]

42. Copper transport via ABC system
   H2O [cytosol] + ATP [cytosol] + Cu2+ [extracellular space] -> ADP [cytosol] + Phosphate [cytosol] + Cu2+ [cytosol] + H+ [cytosol]
   Genes: L103DPR2_RS05155 and L103DPR2_RS10500 and L103DPR2_RS11585

43. Copper-transporting ATPase, EC 3.6.3.-, 3.6.3.4, 3.A.3.-.-
   H2O [cytosol] + ATP [cytosol] + Cu2+ [cytosol] -> ADP [cytosol] + Phosphate [cytosol] + Cu2+ [extracellular space] + H+ [cytosol]
   Genes: L103DPR2_RS05155 and L103DPR2_RS10500 and L103DPR2_RS11585

44. Mg2+-importing ATPase, EC 3.6.3.2, 7.2.2.m
   H2O [cytosol] + ATP [cytosol] + Mg [extracellular space] -> ADP [cytosol] + Phosphate [cytosol] + H+ [cytosol] + Mg [cytosol]

45. magnesium transport in/out via permease (no H+), EC 1.A.35.-.-
   Mg [cytosol] <-> Mg [extracellular space]
   Genes: L103DPR2_RS01745 and L103DPR2_RS00670

Subsystem: Transport